Organism: Deinococcus puniceus. Proteins placed by automatic annotation (unreviewed entries).

Member: phosphatidylglycerol--prolipoprotein diacylglyceryl transferase (EC 2.5.1.145). Genes: lgt (SU48_12740, A0A172TC23)
  L-cysteinyl-[prolipoprotein] + a 1,2-diacyl-sn-glycero-3-phospho-(1'-sn-glycerol) = an S-1,2-diacyl-sn-glyceryl-L-cysteinyl-[prolipoprotein] + sn-glycerol 1-phosphate + H(+) [RHEA:56712]

Pathway: lipoprotein biosynthesis (diacylglyceryl transfer) (protein modification) in Deinococcus puniceus.
